Organism: Schrenkiella parvula
Source: MapMan bin assignment (PLAZA 5.0)

Genes assigned to this bin (2):
- Sp4g10820
- Sp6g25550

MapMan bin: Photosynthesis > calvin cycle > ribulose-1,5-bisphosphat carboxylase/oxygenase (RuBisCo) activity > RuBisCo assembly > CPN60 chaperonin heterodimer > subunit alpha
Identifier: 1.2.1.2.1.1
Parent bin: Photosynthesis > calvin cycle > ribulose-1,5-bisphosphat carboxylase/oxygenase (RuBisCo) activity > RuBisCo assembly > CPN60 chaperonin heterodimer
